Organism: Bradyrhizobium rifense. Proteins placed by automatic annotation (unreviewed entries).

Member: preQ1 synthase (EC 1.7.1.13). Genes: queF (FXB40_29070, A0A5D3KAJ2)
  7-aminomethyl-7-carbaguanine + 2 NADP(+) = 7-cyano-7-carbaguanine + 2 NADPH + 3 H(+) [RHEA:13409]
Member: tRNA-guanosine(34) preQ1 transglycosylase (EC 2.4.2.29). Genes: tgt (FXB40_40695, A0A5D3JYW7)
  7-aminomethyl-7-carbaguanine + guanosine(34) in tRNA = 7-aminomethyl-7-carbaguanosine(34) in tRNA + guanine [RHEA:24104]
Member: S-adenosylmethionine:tRNA ribosyltransferase-isomerase (EC 2.4.99.17). Genes: queA (FXB40_40720, A0A5D3K7V7)
  7-aminomethyl-7-carbaguanosine(34) in tRNA + S-adenosyl-L-methionine = epoxyqueuosine(34) in tRNA + adenine + L-methionine + 2 H(+) [RHEA:32155]
Member: epoxyqueuosine reductase (EC 1.17.99.6). Genes: queG (FXB40_41200, A0A5D3KBT9)
  epoxyqueuosine(34) in tRNA + AH2 = queuosine(34) in tRNA + A + H2O [RHEA:32159]

Pathway: tRNA-queuosine biosynthesis (trna modification) in Bradyrhizobium rifense.
